Organism: Methylovorus glucosotrophus SIP3-4. Proteins placed by automatic annotation (unreviewed entries).

Sub-pathway: phosphatidylglycerol from CDP-diacylglycerol
Step 2 of 2: phosphatidylglycerophosphatase (EC 3.1.3.27). Genes: Msip34_2188 (C6X7G5)
  a 1,2-diacyl-sn-glycero-3-phospho-(1'-sn-glycero-3'-phosphate) + H2O = a 1,2-diacyl-sn-glycero-3-phospho-(1'-sn-glycerol) + phosphate [RHEA:33751]

Pathway: phosphatidylglycerol biosynthesis (phospholipid metabolism) in Methylovorus glucosotrophus SIP3-4.
